Pyridoxine 5'-phosphate biosynthesis in Lishizhenia tianjinensis

Class: Cofactor biosynthesis. Proteins placed by automatic annotation (unreviewed entries).

Sub-pathway: pyridoxine 5'-phosphate from D-erythrose 4-phosphate
Step 3 of 5: phosphoserine transaminase (EC 2.6.1.52). Genes: serC (SAMN05216474_0399, A0A1I6XSH0)
  O-phospho-L-serine + 2-oxoglutarate = 3-phosphooxypyruvate + L-glutamate [RHEA:14329]
  4-(phosphooxy)-L-threonine + 2-oxoglutarate = (R)-3-hydroxy-2-oxo-4-phosphooxybutanoate + L-glutamate [RHEA:16573]
Step 5 of 5: pyridoxine 5'-phosphate synthase (EC 2.6.99.2). Genes: pdxJ (SAMN05216474_1716, A0A1I6ZY33)
  3-amino-2-oxopropyl phosphate + 1-deoxy-D-xylulose 5-phosphate = pyridoxine 5'-phosphate + phosphate + 2 H2O + H(+) [RHEA:15265]
